A KEGG organism pathway
Organism: Pteropus alecto (black flying fox) (Eukaryotes > Animals > Mammals > Chiroptera)
Derived from the reference map by orthology, which does not show that the pathway is active here.

## Interactions and regulation (reference wiring, genes placed by orthology)
* Key: -> activation, -| inhibition, => induced expression, =| repressed expression, --- binding, -+- dissociation, ..> indirect effect, -/- lost interaction, ... state change.
* CD80/CD86 -> CD28
* 102883286 [MHC2] group (102883286 [MHC2], 102883801 [MHC2], 102884055 [MHC2], 102890716 [MHC2], 102892493 [MHC2], 102892903 [MHC2], 102894815 [MHC2], 102895309 [MHC2], 102895566 [MHC2], 102895822 [MHC2], 102896083 [MHC2]) -> 102891942 [TRBV]/102898423 [TRBV]
* 102885874 [MHC1]/102887544 [MHC1]/102898809 [MHC1] -> 102891942 [TRBV]/102898423 [TRBV]
* FASLG -> FAS

## Genes
* CPE (102881821): carboxypeptidase E [K01294; EC 3.4.17.10]
* 102881520: mast cell protease 1A-like [K01353; EC 3.4.21.79]
* 102881776: granzyme B(G,H) [K01353; EC 3.4.21.79]
* GAD1 (102879608): LOW QUALITY PROTEIN: glutamate decarboxylase 1 [K01580; EC 4.1.1.15]
* GAD2 (102886472): glutamate decarboxylase 2 [K01580; EC 4.1.1.15]
* TNF (102887632): tumor necrosis factor [K03156]
* HSPD1 (102891318): 60 kDa heat shock protein, mitochondrial [K04077; EC 5.6.1.7]
* IL1A (102892998): interleukin-1 alpha [K04383]
* FASLG (102883204): tumor necrosis factor ligand superfamily member 6 [K04389]
* FAS (102879561): tumor necrosis factor receptor superfamily member 6 isoform X5 [K04390]
* IL1B (102893238): interleukin-1 beta [K04519]
* 102881117: insulin [K04526]
* IFNG (102882436): interferon gamma precursor [K04687]
* IL12A (102887571): interleukin-12 subunit alpha [K05406]
* CD80 (102893707): T-lymphocyte activation antigen CD80 [K05412]
* CD86 (102897001): T-lymphocyte activation antigen CD86 [K05413]
* IL12B (102884214): interleukin-12 subunit beta [K05425]
* IL2 (102895516): interleukin-2 [K05429]
* LTA (102887880): lymphotoxin-alpha isoform X1 [K05468]
* CD28 (102884019): T-cell-specific surface glycoprotein CD28 [K06470]
* 102885874: HLA class I histocompatibility antigen, B-48 alpha chain-like [K06751]
* 102887544: H-2 class I histocompatibility antigen, Q10 alpha chain isoform X2 [K06751]
* 102898809: LOW QUALITY PROTEIN: HLA class I histocompatibility antigen, alpha chain G-like [K06751]
* 102883286: LOW QUALITY PROTEIN: HLA class II histocompatibility antigen, DP beta 1 chain [K06752]
* 102883801: rano class II histocompatibility antigen, A beta chain-like [K06752]
* 102884055: DLA class II histocompatibility antigen, DR-1 beta chain-like [K06752]
* 102890716: HLA class II histocompatibility antigen, DO alpha chain [K06752]
* 102892493: HLA class II histocompatibility antigen, DM alpha chain isoform X3 [K06752]
* 102892903: HLA class II histocompatibility antigen, DM beta chain [K06752]
* 102894815: HLA class II histocompatibility antigen, DO beta chain [K06752]
* 102895309: HLA class II histocompatibility antigen, DQ alpha 2 chain-like [K06752]
* 102895566: HLA class II histocompatibility antigen, DQ beta 1 chain-like [K06752]
* 102895822: HLA class II histocompatibility antigen, DQ alpha 2 chain [K06752]
* 102896083: HLA class II histocompatibility antigen, DR alpha chain [K06752]
* PTPRN (102877715): receptor-type tyrosine-protein phosphatase-like N isoform X4 [K07817; EC 3.1.3.48]
* PTPRN2 (102881498): receptor-type tyrosine-protein phosphatase N2 [K07817; EC 3.1.3.48]
* PRF1 (102890663): perforin-1 [K07818]
* 102891942: T-cell receptor beta chain V region [K10785]
* 102898423: T-cell receptor beta chain V region [K10785]
* ICA1 (102884997): islet cell auto antigen 1 [K19863]

The pathway described above: Type I diabetes mellitus - Pteropus alecto (black flying fox)
KEGG pathway pale04940
Class: Human Diseases > Endocrine and metabolic disease
